Pathway: Fructose and mannose metabolism - Serinus canaria (common canary)
KEGG pathway scan00051
Organism: Serinus canaria (common canary) (Eukaryotes > Animals > Birds > Passeriformes)
Derived from the reference map by orthology, which does not show that the pathway is active here.
Class: Metabolism > Carbohydrate metabolism

GDP-Man biosynthesis, Man => GDP-Man (module M01015, complete in this genome)
1. D-Mannose => D-Mannose 6-phosphate. ATP + D-Mannose <=> ADP + D-Mannose 6-phosphate (R01326, EC 2.7.1.1). Catalysed by hexokinase: HK3 (103817507), 103822724, HKDC1 (103823724), HK1 (103823725).
2. D-Mannose 6-phosphate <=> D-Mannose 1-phosphate (R01818, EC 5.4.2.8). Catalysed by phosphomannomutase: PMM1 (103813300), PMM2 (103817736).
3. D-Mannose 1-phosphate => GDP-mannose. GTP + D-Mannose 1-phosphate <=> Diphosphate + GDP-mannose (R00885, EC 2.7.7.13). Catalysed by mannose-1-phosphate guanylyltransferase: GMPPA (103814674), GMPPB (103816951).

GDP-L-Fuc biosynthesis, GDP-Man => GDP-L-Fuc (module M01016, complete in this genome)
1. GDP-mannose => GDP-4-dehydro-6-deoxy-D-mannose. GDP-mannose <=> GDP-4-dehydro-6-deoxy-D-mannose + H2O (R00888, EC 4.2.1.47). Catalysed by GDPmannose 4,6-dehydratase: GMDS (103815221).
2. GDP-4-dehydro-6-deoxy-D-mannose => GDP-L-fucose. GDP-L-fucose + NADP+ <=> GDP-4-dehydro-6-deoxy-D-mannose + NADPH + H+ (R05692, EC 1.1.1.271). Catalysed by GDP-L-fucose synthase: GFUS (103825410).

Further reactions
- D-Fructose 6-phosphate <=> D-Mannose 6-phosphate. D-Mannose 6-phosphate <=> D-Fructose 6-phosphate (R00772, EC 5.3.1.8). Catalysed by mannose-6-phosphate isomerase: MPI (103823189).
- D-Fructose => D-Fructose 6-phosphate. ATP + D-Fructose <=> ADP + D-Fructose 6-phosphate (R00760, EC 2.7.1.1). Catalysed by hexokinase: HK3, 103822724, HKDC1, HK1.
- D-Fructose 6-phosphate => D-Fructose 1,6-bisphosphate. ATP + D-Fructose 6-phosphate <=> ADP + D-Fructose 1,6-bisphosphate (R00756, EC 2.7.1.11). Catalysed by 6-phosphofructokinase 1: PFKP (103812734), PFKL (103815490).
- D-Fructose 1,6-bisphosphate => D-Fructose 6-phosphate. D-Fructose 1,6-bisphosphate + H2O <=> D-Fructose 6-phosphate + Orthophosphate (R00762, EC 3.1.3.11). Catalysed by fructose-1,6-bisphosphatase I: FBP1 (103822944), FBP2 (103822945).
- D-Fructose 1,6-bisphosphate <=> D-Glyceraldehyde 3-phosphate. D-Fructose 1,6-bisphosphate <=> Glycerone phosphate + D-Glyceraldehyde 3-phosphate (R01068, EC 4.1.2.13). Catalysed by fructose-bisphosphate aldolase, class I: ALDOC (103820123), ALDOB (103821445).
- D-Glyceraldehyde 3-phosphate <=> Glycerone phosphate (R01015, EC 5.3.1.1). Catalysed by triosephosphate isomerase (TIM): TPI1 (103827144).
- beta-D-Fructose 2,6-bisphosphate => D-Fructose 6-phosphate. beta-D-Fructose 2,6-bisphosphate + H2O <=> D-Fructose 6-phosphate + Orthophosphate (R00763, EC 3.1.3.46). Catalysed by 6-phosphofructo-2-kinase / fructose-2,6-biphosphatase 3: PFKFB3 (103822474); fructose-2,6-bisphosphatase: TIGAR (103819602); 6-phosphofructo-2-kinase / fructose-2,6-biphosphatase 1: 103825204; 6-phosphofructo-2-kinase / fructose-2,6-biphosphatase 2: PFKFB2 (103822399); 6-phosphofructo-2-kinase / fructose-2,6-biphosphatase 4: 103816970.
- D-Fructose 1-phosphate <=> Glycerone phosphate + D-Glyceraldehyde (R02568, EC 4.1.2.13). Catalysed by fructose-bisphosphate aldolase, class I: ALDOC, ALDOB.
- D-Glyceraldehyde => D-Glyceraldehyde 3-phosphate. ATP + D-Glyceraldehyde <=> ADP + D-Glyceraldehyde 3-phosphate (R01059, EC 2.7.1.28). Catalysed by triose/dihydroxyacetone kinase / FAD-AMP lyase (cyclizing): TKFC (103822267).
- beta-D-Fructose 2,6-bisphosphate => beta-D-Fructose 6-phosphate. beta-D-Fructose 2,6-bisphosphate + H2O <=> beta-D-Fructose 6-phosphate + Orthophosphate (R02731, EC 3.1.3.46). Catalysed by 6-phosphofructo-2-kinase / fructose-2,6-biphosphatase 3: PFKFB3; fructose-2,6-bisphosphatase: TIGAR.
- D-Sorbitol <=> D-Fructose. D-Sorbitol + NAD+ <=> D-Fructose + NADH + H+ (R00875, EC 1.1.1.14). Catalysed by L-iditol 2-dehydrogenase: SORD (103816153).
- D-Sorbitol <=> alpha-D-Glucose. D-Sorbitol + NADP+ <=> alpha-D-Glucose + NADPH + H+ (R01787, EC 1.1.1.21). Catalysed by aldehyde reductase: 103820473, 103820474, 103820475, 103820479, 103820526.
- L-Fucose => L-Fucose 1-phosphate. ATP + L-Fucose <=> ADP + L-Fucose 1-phosphate (R03161, EC 2.7.1.52). Catalysed by fucokinase: FCSK (103816829).
- L-Fucose 1-phosphate <=> GDP-L-fucose. GTP + L-Fucose 1-phosphate <=> Diphosphate + GDP-L-fucose (R01951, EC 2.7.7.30). Catalysed by fucose-1-phosphate guanylyltransferase: FPGT (108961819).

Compounds on the reference map, across all species
D-Fructose 6-phosphate; D-Fructose; GDP-mannose; Glycerone phosphate; D-Glyceraldehyde 3-phosphate; D-Mannose; (S)-Lactate; L-Sorbose; alpha-D-Glucose; D-Mannose 6-phosphate; GDP-L-fucose; D-Fructose 1,6-bisphosphate; Mannitol; (S)-Lactaldehyde; Mannan; L-Rhamnose; D-Glyceraldehyde; D-Mannose 1-phosphate; D-Mannitol 1-phosphate; beta-D-Fructose 2,6-bisphosphate; D-Sorbitol; L-Rhamnulose; GDP-D-mannuronate; L-Fucose; D-Fructose 1-phosphate; Sorbitol 6-phosphate; L-Fuculose 1-phosphate; L-Rhamnulose 1-phosphate; GDP-4-dehydro-6-deoxy-D-mannose; Fructan; D-Allose; L-Fuconate; L-Fuculose; (Alginate)n; L-Rhamnonate; L-Rhamnofuranose; 1,4-beta-D-Mannan; Sorbose 1-phosphate; D-Allose 6-phosphate; GDP-6-deoxy-D-talose; L-Fucose 1-phosphate; L-Rhamnono-1,4-lactone; GDP-6-deoxy-D-mannose; beta-D-Fructose 2-phosphate; 2-Dehydro-3-deoxy-L-fuconate; 2-Dehydro-3-deoxy-L-rhamnonate; (beta-D-Mannuronate)n; Oligouronide with 4-deoxy-alpha-L-erythro-hex-4-enopyranuronosyl group; ADP-mannose; 2-(alpha-D-Mannosyl)-3-phosphoglycerate; 2-O-(alpha-D-Mannosyl)-D-glycerate; L-Fucono-1,5-lactone; D-Allulose 6-phosphate; 2,4-Diketo-3-deoxy-L-fuconate; beta-L-Fucopyranose

Modules complete in this genome
- GDP-L-Fuc biosynthesis, GDP-Man => GDP-L-Fuc (M01016)
- GDP-Man biosynthesis, Man => GDP-Man (M01015)
- GDP-Man biosynthesis, Fru-6P => GDP-Man (M01000)

Related pathways
- Glycolysis / Gluconeogenesis; Galactose metabolism; Ascorbate and aldarate metabolism; N-Glycan biosynthesis; Amino sugar and nucleotide sugar metabolism; Pyruvate metabolism
